# Chloroalkane and chloroalkene degradation - Diaphorobacter ruginosibacter
KEGG pathway drg00625
Organism: Diaphorobacter ruginosibacter (Prokaryotes > Bacteria > Betaproteobacteria > Diaphorobacter)
Projected from a reference pathway through KEGG orthologs, so not all of it need apply to this organism.
Only part of this genome's gene assignments is listed here.
Class: Metabolism > Xenobiotics biodegradation and metabolism

## Reactions
1,2-Dichloroethane => 2-Chloroethanol. 1,2-Dichloroethane + H2O <=> 2-Chloroethanol + Hydrochloric acid (R05284, EC 3.8.1.5). Catalysed by haloalkane dehalogenase: tadA (H9K76_11905).
Chloroacetaldehyde => Chloroacetic acid. Chloroacetaldehyde + NAD+ + H2O <=> Chloroacetic acid + NADH + H+ (R05286, EC 1.2.1.3). Catalysed by aldehyde dehydrogenase (NAD+): H9K76_09725, H9K76_10885.
trans-1,3-Dichloropropene => trans-3-Chloro-2-propene-1-ol. trans-1,3-Dichloropropene + H2O <=> trans-3-Chloro-2-propene-1-ol + Hydrochloric acid (R05367, EC 3.8.1.5). Catalysed by haloalkane dehalogenase: tadA.
trans-3-Chloro-2-propene-1-ol => trans-3-Chloroallyl aldehyde. trans-3-Chloro-2-propene-1-ol + NAD+ <=> trans-3-Chloroallyl aldehyde + NADH + H+ (R05233, EC 1.1.1.1). Catalysed by S-(hydroxymethyl)glutathione dehydrogenase / alcohol dehydrogenase: H9K76_07255.
trans-3-Chloroallyl aldehyde => trans-3-Chloroacrylic acid. trans-3-Chloroallyl aldehyde + H2O <=> trans-3-Chloroacrylic acid + 2 H+ (R05237, EC 1.2.1.3). Catalysed by aldehyde dehydrogenase (NAD+): H9K76_09725, H9K76_10885.
cis-1,3-Dichloropropene => cis-3-Chloro-2-propene-1-ol. cis-1,3-Dichloropropene + H2O <=> cis-3-Chloro-2-propene-1-ol + Hydrochloric acid (R05368, EC 3.8.1.5). Catalysed by haloalkane dehalogenase: tadA.
cis-3-Chloro-2-propene-1-ol => cis-3-Chloroallyl aldehyde. cis-3-Chloro-2-propene-1-ol + NAD+ <=> cis-3-Chloroallyl aldehyde + NADH + H+ (R05234, EC 1.1.1.1). Catalysed by S-(hydroxymethyl)glutathione dehydrogenase / alcohol dehydrogenase: H9K76_07255.
cis-3-Chloroallyl aldehyde => cis-3-Chloroacrylic acid. cis-3-Chloroallyl aldehyde + H2O <=> cis-3-Chloroacrylic acid + 2 H+ (R05238, EC 1.2.1.3). Catalysed by aldehyde dehydrogenase (NAD+): H9K76_09725, H9K76_10885.
